MapMan bin: RNA biosynthesis > transcriptional regulation > transcription factor (BZR)
Species: Physcomitrium patens
Database: MapMan bin assignment (PLAZA 5.0)
Identifier: 15.5.37
Parent bin: RNA biosynthesis > transcriptional regulation

Genes assigned to this bin (6):
- LOC112289882 (uncharacterized LOC112289882)
- LOC112276030 (uncharacterized LOC112276030)
- LOC112282261 (uncharacterized LOC112282261)
- LOC112273435 (uncharacterized LOC112273435)
- LOC112283296 (uncharacterized LOC112283296)
- LOC112281495 (uncharacterized LOC112281495)
